Organism: Lotus japonicus
Source: MapMan bin assignment (MapMan store resource 543)

Genes assigned to this bin (1):
- lotjagi1g1v0302500

MapMan bin: Protein biosynthesis > organelle machinery > mitochondrial ribosome biogenesis > mitochondrial tRNA import system > import factor (TRIC)
Identifier: 17.6.1.5.1
Parent bin: Protein biosynthesis > organelle machinery > mitochondrial ribosome biogenesis > mitochondrial tRNA import system
